# TYROBP
Organism: Homo sapiens
Modification: phosphorylation
Evidence: text mining, prediction, high-throughput screens or automatic expansion of pathway diagrams; not curated as such by hand; the effect may be indirect
Protein name: TYRO protein tyrosine kinase-binding protein

Proteins and sites reported downstream:
- LCP2: Tyr113 [Sparser; PMID 28736554]; Tyr128 [Sparser; PMID 28736554]